# Lysine biosynthesis - Kluyvera sp. CRP
KEGG pathway klu00300
Organism: Kluyvera sp. CRP (Prokaryotes > Bacteria > Enterobacteria > Kluyvera)
Genes are placed on KEGG's reference pathway by orthology. The organism may not use every step.
Class: Metabolism > Amino acid metabolism

## Lysine biosynthesis, succinyl-DAP pathway, aspartate => lysine (module M00016, complete in this genome)
1) L-Aspartate => 4-Phospho-L-aspartate. ATP + L-Aspartate <=> ADP + 4-Phospho-L-aspartate (R00480, EC 2.7.2.4). Catalysed by aspartate kinase: lysC (K7B04_03445), lysC (K7B04_18675); bifunctional aspartokinase / homoserine dehydrogenase 1: thrA (K7B04_01515); bifunctional aspartokinase / homoserine dehydrogenase 2: K7B04_04425.
2) 4-Phospho-L-aspartate => L-Aspartate 4-semialdehyde. L-Aspartate 4-semialdehyde + Orthophosphate + NADP+ <=> 4-Phospho-L-aspartate + NADPH + H+ (R02291, EC 1.2.1.11). Catalysed by aspartate-semialdehyde dehydrogenase: asd (K7B04_17140), asd (K7B04_06925).
3) L-Aspartate 4-semialdehyde => (2S,4S)-4-Hydroxy-2,3,4,5-tetrahydrodipicolinate. L-Aspartate 4-semialdehyde + Pyruvate <=> (2S,4S)-4-Hydroxy-2,3,4,5-tetrahydrodipicolinate + H2O (R10147, EC 4.3.3.7). Catalysed by 4-hydroxy-tetrahydrodipicolinate synthase: K7B04_15230, dapA (K7B04_22935).
4) (2S,4S)-4-Hydroxy-2,3,4,5-tetrahydrodipicolinate => 2,3,4,5-Tetrahydrodipicolinate. 2,3,4,5-Tetrahydrodipicolinate + NAD+ + H2O <=> (2S,4S)-4-Hydroxy-2,3,4,5-tetrahydrodipicolinate + NADH + H+ (R04198, EC 1.17.1.8). Catalysed by 4-hydroxy-tetrahydrodipicolinate reductase: dapB (K7B04_01300). Alternatively: 2,3,4,5-Tetrahydrodipicolinate + NADP+ + H2O <=> (2S,4S)-4-Hydroxy-2,3,4,5-tetrahydrodipicolinate + NADPH + H+ (R04199, EC 1.17.1.8). Catalysed by 4-hydroxy-tetrahydrodipicolinate reductase: dapB.
5) 2,3,4,5-Tetrahydrodipicolinate => N-Succinyl-2-L-amino-6-oxoheptanedioate. Succinyl-CoA + 2,3,4,5-Tetrahydrodipicolinate + H2O <=> CoA + N-Succinyl-2-L-amino-6-oxoheptanedioate (R04365, EC 2.3.1.117). Catalysed by 2,3,4,5-tetrahydropyridine-2,6-dicarboxylate N-succinyltransferase: dapD (K7B04_00590).
6) N-Succinyl-2-L-amino-6-oxoheptanedioate <=> N-Succinyl-LL-2,6-diaminoheptanedioate. N-Succinyl-LL-2,6-diaminoheptanedioate + 2-Oxoglutarate <=> N-Succinyl-2-L-amino-6-oxoheptanedioate + L-Glutamate (R04475, EC 2.6.1.17). Catalysed by acetylornithine/N-succinyldiaminopimelate aminotransferase: K7B04_07175.
7) N-Succinyl-LL-2,6-diaminoheptanedioate => LL-2,6-Diaminoheptanedioate. N-Succinyl-LL-2,6-diaminoheptanedioate + H2O <=> Succinate + LL-2,6-Diaminoheptanedioate (R02734, EC 3.5.1.18). Catalysed by succinyl-diaminopimelate desuccinylase: dapE (K7B04_22900).
8) LL-2,6-Diaminoheptanedioate <=> meso-2,6-Diaminoheptanedioate (R02735, EC 5.1.1.7). Catalysed by diaminopimelate epimerase: dapF (K7B04_03965).
9) meso-2,6-Diaminoheptanedioate => L-Lysine. meso-2,6-Diaminoheptanedioate <=> L-Lysine + CO2 (R00451, EC 4.1.1.20). Catalysed by diaminopimelate decarboxylase: lysA (K7B04_09580).

## Further reactions
2-Oxoadipate <=> L-2-Aminoadipate. L-2-Aminoadipate + 2-Oxoglutarate <=> 2-Oxoadipate + L-Glutamate (R01939, EC 2.6.1.39). Catalysed by 2-aminoadipate transaminase: K7B04_08820.
meso-2,6-Diaminoheptanedioate => UDP-N-acetylmuramoyl-L-alanyl-gamma-D-glutamyl-meso-2,6-diaminopimelate. ATP + UDP-N-acetylmuramoyl-L-alanyl-D-glutamate + meso-2,6-Diaminoheptanedioate <=> ADP + Orthophosphate + UDP-N-acetylmuramoyl-L-alanyl-gamma-D-glutamyl-meso-2,6-diaminopimelate (R02788, EC 6.3.2.13). Catalysed by UDP-N-acetylmuramoyl-L-alanyl-D-glutamate--2,6-diaminopimelate ligase: murE (K7B04_00990).
UDP-N-acetylmuramoyl-L-alanyl-gamma-D-glutamyl-meso-2,6-diaminopimelate => UDP-N-acetylmuramoyl-L-alanyl-D-glutamyl-6-carboxy-L-lysyl-D-alanyl-D-alanine. ATP + UDP-N-acetylmuramoyl-L-alanyl-gamma-D-glutamyl-meso-2,6-diaminopimelate + D-Alanyl-D-alanine <=> ADP + Orthophosphate + UDP-N-acetylmuramoyl-L-alanyl-D-glutamyl-6-carboxy-L-lysyl-D-alanyl-D-alanine (R04617, EC 6.3.2.10). Catalysed by UDP-N-acetylmuramoyl-tripeptide--D-alanyl-D-alanine ligase: murF (K7B04_00985).
L-Homoserine <=> L-Aspartate 4-semialdehyde. L-Homoserine + NAD+ <=> L-Aspartate 4-semialdehyde + NADH + H+ (R01773, EC 1.1.1.3). Catalysed by bifunctional aspartokinase / homoserine dehydrogenase 1: thrA; bifunctional aspartokinase / homoserine dehydrogenase 2: K7B04_04425.
L-Homoserine <=> L-Aspartate 4-semialdehyde. L-Homoserine + NADP+ <=> L-Aspartate 4-semialdehyde + NADPH + H+ (R01775, EC 1.1.1.3). Catalysed by bifunctional aspartokinase / homoserine dehydrogenase 1: thrA; bifunctional aspartokinase / homoserine dehydrogenase 2: K7B04_04425.

## Compounds on the reference map, across all species
Acetyl-CoA; 2-Oxoglutarate; L-Lysine; L-Aspartate; L-Homoserine; 2-Oxoadipate; L-Aspartate 4-semialdehyde; N6-(L-1,3-Dicarboxypropyl)-L-lysine; LL-2,6-Diaminoheptanedioate; meso-2,6-Diaminoheptanedioate; L-2-Aminoadipate; (R)-2-Hydroxybutane-1,2,4-tricarboxylate; 4-Phospho-L-aspartate; L-2-Amino-6-oxoheptanedioate; 2,3,4,5-Tetrahydrodipicolinate; (Z)-But-1-ene-1,2,4-tricarboxylate; L-2-Aminoadipate 6-semialdehyde; N6-Acetyl-LL-2,6-diaminoheptanedioate; N-Succinyl-LL-2,6-diaminoheptanedioate; N-Succinyl-2-L-amino-6-oxoheptanedioate; UDP-N-acetylmuramoyl-L-alanyl-gamma-D-glutamyl-meso-2,6-diaminopimelate; UDP-N-acetylmuramoyl-L-alanyl-D-glutamyl-6-carboxy-L-lysyl-D-alanyl-D-alanine; alpha-Aminoadipoyl-S-acyl enzyme; N-Acetyl-L-2-amino-6-oxopimelate; L-2-Aminoadipate adenylate; Homoisocitrate; L-Pyrrolysine; LysW-gamma-L-alpha-aminoadipate; LysW-gamma-L-alpha-aminoadipyl 6-phosphate; LysW-gamma-L-alpha-aminoadipate 6-semialdehyde; LysW-gamma-L-lysine; (2S,4S)-4-Hydroxy-2,3,4,5-tetrahydrodipicolinate; (2R,3R)-3-Methylornithine; (2R,3R)-3-Methylornithinyl-N6-lysine; (2R,3R)-3-Methylglutamyl-5-semialdehyde-N6-lysine

## Modules complete in this genome
Lysine biosynthesis, succinyl-DAP pathway, aspartate => lysine (M00016)

## Related pathways
Glycolysis / Gluconeogenesis; Citrate cycle (TCA cycle); Alanine, aspartate and glutamate metabolism; Glycine, serine and threonine metabolism; Lysine degradation; Peptidoglycan biosynthesis; Pyruvate metabolism
